Organism: Triticum dicoccoides
Source: MapMan bin assignment (PLAZA 5.0)

Genes assigned to this bin (2):
- LOC119275611 (exportin-2-like)
- TRIDC3AG021560

MapMan bin: Protein translocation > nucleus > nucleocytoplasmic transport > cargo receptor activities > export karyopherin (XPO2)
Identifier: 23.5.1.2.10
Parent bin: Protein translocation > nucleus > nucleocytoplasmic transport > cargo receptor activities
